Taurine and hypotaurine metabolism - Kaistia sp. 32K
KEGG pathway kai00430
Organism: Kaistia sp. 32K (Prokaryotes > Bacteria > Alphaproteobacteria > Kaistia)
The steps and any description are KEGG's general ones. This genome's genes are matched to them by orthology.
Class: Metabolism > Metabolism of other amino acids

Reactions:
L-Cysteate => Taurine. L-Cysteate <=> Taurine + CO2 (R01682, EC 4.1.1.15). Catalysed by glutamate decarboxylase: gadA (K32_41670).
Taurine => 5-L-Glutamyl-taurine. (5-L-Glutamyl)-peptide + Taurine <=> Peptide + 5-L-Glutamyl-taurine (R01687, EC 2.3.2.2). Catalysed by gamma-glutamyltranspeptidase / glutathione hydrolase: K32_08320.
3-Sulfino-L-alanine => Hypotaurine. 3-Sulfino-L-alanine <=> Hypotaurine + CO2 (R02466, EC 4.1.1.15). Catalysed by glutamate decarboxylase: gadA.
